Pathway: Human immunodeficiency virus 1 infection - Camelus dromedarius (Arabian camel)
KEGG pathway cdk05170
Organism: Camelus dromedarius (Arabian camel) (Eukaryotes > Animals > Mammals > Artiodactyla)
The steps and any description are KEGG's general ones. This genome's genes are matched to them by orthology.
Class: Human Diseases > Infectious disease: viral

## Interactions and regulation (reference wiring, genes placed by orthology)
  Key: -> activation, -| inhibition, => induced expression, =| repressed expression, --- binding, -+- dissociation, ..> indirect effect, -/- lost interaction, ... state change.
  BTRC group (BTRC, FBXW11, SKP1, CUL1, RBX1) -| CD4 (ubiquitination)
  CXCR4 -> GNAI3 group (GNAI3, GNAI2, GNAI1, GNAO1); GNA11/105087414 [GNAQ]; GNB1 group (GNB1, GNB2, GNB3, GNB4, GNB5, GNG3, GNG4, GNG5, GNG7, GNG8, GNG10, GNG11, GNG14, GNG12, GNG13, GNGT1, GNGT2, 116156024 [GNG4])
  CXCR4 -> TNF (indirect effect)
  GNAI3 group -> PIK3CA group (PIK3CA, PIK3CB, PIK3CD, PIK3R1, PIK3R3, PIK3R2)
  PIK3CA group -> PTK2; HRAS/KRAS/NRAS
  PIK3CA group -> Phosphatidylinositol-3,4,5-trisphosphate
  Phosphatidylinositol-3,4,5-trisphosphate -> AKT2/AKT3/AKT1
  AKT2/AKT3/AKT1 -| BAD (phosphorylation)
  AKT2/AKT3/AKT1 -> MTOR; NFKB1/RELA (indirect effect)
  MTOR -> RPS6KB1/RPS6KB2 (phosphorylation)
  NFKB1/RELA -> FOS/JUN (indirect effect)
  PTK2 -> PTK2B
  PTK2B --- PXN; CRK/CRKL
  HRAS/KRAS/NRAS -> RAF1
  RAF1 -> MAP2K1/MAP2K2 (phosphorylation)
  MAP2K1/MAP2K2 -> MAPK1/MAPK3 (phosphorylation)
  GNA11/105087414 [GNAQ] -> PLCG1/PLCG2
  PLCG1/PLCG2 -> D-myo-Inositol 1,4,5-trisphosphate; Diacylglycerol
  Diacylglycerol -> PRKCA/PRKCB/PRKCG (indirect effect)
  D-myo-Inositol 1,4,5-trisphosphate -> ITPR1/ITPR2/ITPR3
  TNF -> TNFRSF1B
  TNFRSF1B -| BCL2L1 (indirect effect)
  GNB1 group -> RAC2/RAC3
  RAC2/RAC3 -> PAK1 group (PAK1, PAK2, PAK3, PAK4, PAK5, PAK6)
  PAK1 group -> LIMK1/LIMK2
  LIMK1/LIMK2 -> CFL2/CFL1
  105103475 [CCR5] -> GNAI3 group; GNA11/105087414 [GNAQ]; GNB1 group
  105103475 [CCR5] -> TNF (indirect effect)
  Calcium cation -> CALM2 group (CALM2, CALML4, CALM1, CALM3, CALML6, CALML5); PRKCA/PRKCB/PRKCG
  CALM2 group --- PPP3CA group (PPP3CA, PPP3CB, PPP3CC, PPP3R2, PPP3R1)
  PPP3CA group -> NFATC1 group (NFATC1, NFATC2, NFATC3, NFATC4) (dephosphorylation)
  TLR2 -> MYD88
  MYD88 -> the complex of IRAK1 + IRAK4
  the complex of IRAK1 + IRAK4 -> TRAF6
  TRAF6 -> the complex of MAP3K7 + TAB1 + TAB2
  the complex of MAP3K7 + TAB1 + TAB2 -> CHUK/IKBKB/IKBKG
  the complex of MAP3K7 + TAB1 + TAB2 -> MAPK1/MAPK3; MAPK11 group (MAPK11, MAPK12, MAPK13, MAPK14); MAPK10/MAPK8/MAPK9 (indirect effect)
  MAPK11 group -> FOS/JUN
  FOS/JUN => TNF
  TLR4 -> MYD88
  NFKB1/RELA => 105095932 [IFNA] group (105095932 [IFNA], 105105457 [IFNA], 105105461 [IFNA], 105105541 [IFNA], 116152603 [IFNA], 116152604 [IFNA]); IFNB1; TNF
  CGAS -> Cyclic GMP-AMP
  Cyclic GMP-AMP -> STING1
  STING1 -> TBK1
  TBK1 -> IRF3 (phosphorylation)
  IRF3 => 105095932 [IFNA] group; IFNB1; APOBEC3A/105091988 [APOBEC3]; SAMHD1; 116155384 [TRIM5]; BST2
  TNF -> TNFRSF1A
  TNFRSF1A -> the complex of RIPK1 + TRADD + TRAF5; the complex of FADD + TRADD
  the complex of FADD + TRADD -> CASP8
  CASP8 -> CASP3; BID
  BID -> BAX; BAK1
  BAK1 -> 105092650 [CYC]/105095080 [CYC]/105098528 [CYC]
  105092650 [CYC]/105095080 [CYC]/105098528 [CYC] -> CASP9
  CASP9 -> CASP3
  BAX -> 105092650 [CYC]/105095080 [CYC]/105098528 [CYC]
  the complex of RIPK1 + TRADD + TRAF5 + TRAF2 -> CHUK/IKBKB/IKBKG; MAP2K3/MAP2K6; MAP2K7
  MAP2K7 -> MAPK10/MAPK8/MAPK9 (phosphorylation)
  MAPK10/MAPK8/MAPK9 -> FOS/JUN
  MAP2K3/MAP2K6 -> MAPK11 group (phosphorylation)
  FASLG -> FAS
  FAS -> the complex of FADD + TRADD
  BAD -| BCL2
  BCL2 -| BAX; BAK1
  the complex of CUL4A/CUL4B + DDB1 + DCAF1 -> ATM/ATR (indirect effect)
  ATM/ATR -> CHEK1 (phosphorylation)
  CHEK1 -> WEE1/WEE2 (phosphorylation)
  CHEK1 -| CDC25C (phosphorylation)
  CDC25C -> CDK1 (dephosphorylation)
  WEE1/WEE2 -| CDK1 (phosphorylation)
  CD3E group (CD3E, CD3G, CD3D, CD247) -| FASLG (indirect effect)
  the complex of TAP1/TAP2 + TAPBP --- the complex of PDIA3 + CALR
  the complex of PDIA3 + CALR --- 105087478 [MHC1] group (105087478 [MHC1], 105087509 [MHC1], 105087511 [MHC1], 105104206 [MHC1], 116147754 [MHC1], 116152169 [MHC1])
  105087478 [MHC1] group --- B2M/105101697 [B2M]/105101700 [B2M]
  105087478 [MHC1] group ... 105087478 [MHC1] group
  105087478 [MHC1] group --- AP1B1 group (AP1B1, AP1G1, AP1G2, AP1M2, AP1M1, AP1S1, AP1S2, AP1S3, 116150035 [AP1B1])
  the complex of ELOB + CUL5 + ELOC + RNF7 -> APOBEC3A/105091988 [APOBEC3] (ubiquitination)

## Genes
  PIK3CA (105085928): phosphatidylinositol 4,5-bisphosphate 3-kinase catalytic subunit alpha isoform [K00922; EC 2.7.1.153]
  PIK3CB (105086305): phosphatidylinositol 4,5-bisphosphate 3-kinase catalytic subunit beta isoform [K00922; EC 2.7.1.153]
  PIK3CD (105107003): phosphatidylinositol 4,5-bisphosphate 3-kinase catalytic subunit delta isoform [K00922; EC 2.7.1.153]
  PLCG1 (105085024): 1-phosphatidylinositol 4,5-bisphosphate phosphodiesterase gamma-1 isoform X1 [K01116; EC 3.1.4.11]
  CDK1 (105093852): cyclin-dependent kinase 1 [K02087; EC 2.7.11.22, 2.7.11.23]
  BAD (105101547): bcl2-associated agonist of cell death isoform X1 [K02158]
  BAX (105102890): apoptosis regulator BAX [K02159]
  BCL2 (105088999): LOW QUALITY PROTEIN: apoptosis regulator Bcl-2 [K02161]
  CALM2 (105092364): calmodulin-2 [K02183]
  CALML4 (105093281): calmodulin-like protein 4 isoform X1 [K02183]
  CALM1 (105096001): calmodulin-1 [K02183]
  CALM3 (105104026): calmodulin-3 [K02183]
  CALML6 (105105602): LOW QUALITY PROTEIN: calmodulin-like protein 6 [K02183]
  CALML5 (116147086): calmodulin-like [K02183]
  CASP3 (105084433): caspase-3 [K02187; EC 3.4.22.56]
  CHEK1 (105094454): serine/threonine-protein kinase Chk1 [K02216; EC 2.7.11.1]
  FADD (105104389): LOW QUALITY PROTEIN: FAS-associated death domain protein [K02373]
  NFKB1 (105089560): nuclear factor NF-kappa-B p105 subunit isoform X1 [K02580]
  PIK3R1 (105084758): phosphatidylinositol 3-kinase regulatory subunit alpha isoform X1 [K02649]
  PIK3R3 (105092913): phosphatidylinositol 3-kinase regulatory subunit gamma isoform X2 [K02649]
  PIK3R2 (105101867): phosphatidylinositol 3-kinase regulatory subunit beta isoform X1 [K02649]
  PRKCA (105092299): protein kinase C alpha type isoform X1 [K02677; EC 2.7.11.13]
  HRAS (105105427): GTPase HRas isoform X1 [K02833]
  RIPK1 (105087344): receptor-interacting serine/threonine-protein kinase 1 isoform X1 [K02861; EC 2.7.11.1]
  SKP1 (105090262): S-phase kinase-associated protein 1 [K03094]
  TNF (105087473): tumor necrosis factor [K03156]
  TNFRSF1A (105098228): tumor necrosis factor receptor superfamily member 1A isoform X1 [K03158]
  TRADD (105088459): tumor necrosis factor receptor type 1-associated DEATH domain protein [K03171]
  TRAF2 (105106196): TNF receptor-associated factor 2 isoform X1 [K03173; EC 2.3.2.27]
  TRAF6 (105106823): TNF receptor-associated factor 6 [K03175; EC 2.3.2.27]
  CUL1 (105085195): cullin-1 [K03347]
  BTRC (105084335): F-box/WD repeat-containing protein 1A isoform X1 [K03362]
  FBXW11 (105089376): F-box/WD repeat-containing protein 11 isoform X1 [K03362]
  RBX1 (105091911): E3 ubiquitin-protein ligase RBX1 [K03868; EC 2.3.2.32]
  ELOC (105088550): elongin-C [K03872]
  ELOB (105099696): elongin-B [K03873]
  105103475: C-C chemokine receptor type 5 [K04180]
  CXCR4 (105092280): C-X-C chemokine receptor type 4 [K04189]
  GNG14 (105104066): putative guanine nucleotide-binding protein G(I)/G(S)/G(O) subunit gamma-14 isoform X3 [K04347]
  GNG12 (116156911): guanine nucleotide-binding protein G(I)/G(S)/G(O) subunit gamma-12 [K04347]
  PPP3CA (105089593): serine/threonine-protein phosphatase 2B catalytic subunit alpha isoform isoform X1 [K04348; EC 3.1.3.16]
  PPP3CB (105092463): serine/threonine-protein phosphatase 2B catalytic subunit beta isoform isoform X1 [K04348; EC 3.1.3.16]
  PPP3CC (105102643): serine/threonine-protein phosphatase 2B catalytic subunit gamma isoform isoform X1 [K04348; EC 3.1.3.16]
  RAF1 (105093099): RAF proto-oncogene serine/threonine-protein kinase isoform X1 [K04366; EC 2.7.11.1]
  MAP2K1 (105093267): dual specificity mitogen-activated protein kinase kinase 1 [K04368; EC 2.7.12.2]
  MAP2K2 (105105302): dual specificity mitogen-activated protein kinase kinase 2 isoform X1 [K04369; EC 2.7.12.2]
  MAPK1 (105095214): mitogen-activated protein kinase 1 [K04371; EC 2.7.11.24]
  MAPK3 (105102769): mitogen-activated protein kinase 3 [K04371; EC 2.7.11.24]
  FOS (105086086): proto-oncogene c-Fos [K04379]
  FASLG (105092770): tumor necrosis factor ligand superfamily member 6 [K04389]
  FAS (105102832): tumor necrosis factor receptor superfamily member 6 isoform X1 [K04390]
  CASP8 (105099181): caspase-8 [K04398; EC 3.4.22.61]
  CASP9 (105107056): LOW QUALITY PROTEIN: caspase-9 [K04399; EC 3.4.22.62]
  TAB1 (105091931): TGF-beta-activated kinase 1 and MAP3K7-binding protein 1 [K04403]
  TAB2 (105100906): TGF-beta-activated kinase 1 and MAP3K7-binding protein 2 isoform X1 [K04404]
  PAK1 (105097456): serine/threonine-protein kinase PAK 1 [K04409; EC 2.7.11.1]
  PAK2 (105101281): serine/threonine-protein kinase PAK 2 [K04410; EC 2.7.11.1]
  MAP3K7 (105095522): mitogen-activated protein kinase kinase kinase 7 isoform X1 [K04427; EC 2.7.11.25]
  MAP2K7 (105087572): dual specificity mitogen-activated protein kinase kinase 7 isoform X1 [K04431; EC 2.7.12.2]
  MAP2K3 (105100607): dual specificity mitogen-activated protein kinase kinase 3 isoform X2 [K04432; EC 2.7.12.2]
  MAP2K6 (105085694): dual specificity mitogen-activated protein kinase kinase 6 [K04433; EC 2.7.12.2]
  CRK (105088123): adapter molecule crk isoform X1 [K04438]
  CRKL (105095221): crk-like protein [K04438]
  MAPK10 (105091591): mitogen-activated protein kinase 10 isoform X4 [K04440; EC 2.7.11.24]
  MAPK8 (105094659): mitogen-activated protein kinase 8 isoform X1 [K04440; EC 2.7.11.24]
  MAPK9 (105100625): mitogen-activated protein kinase 9 isoform X1 [K04440; EC 2.7.11.24]
  MAPK11 (105090355): mitogen-activated protein kinase 11 [K04441; EC 2.7.11.24]
  MAPK12 (105090356): mitogen-activated protein kinase 12 isoform X1 [K04441; EC 2.7.11.24]
  MAPK13 (105101337): mitogen-activated protein kinase 13 isoform X2 [K04441; EC 2.7.11.24]
  MAPK14 (105101338): mitogen-activated protein kinase 14 isoform X1 [K04441; EC 2.7.11.24]
  NFATC1 (105103850): LOW QUALITY PROTEIN: nuclear factor of activated T-cells, cytoplasmic 1 [K04446]
  JUN (105092850): LOW QUALITY PROTEIN: transcription factor AP-1 [K04448]
  AKT2 (105093393): RAC-beta serine/threonine-protein kinase isoform X1 [K04456; EC 2.7.11.1]
  AKT3 (105099264): RAC-gamma serine/threonine-protein kinase isoform X3 [K04456; EC 2.7.11.1]
  AKT1 (105104845): RAC-alpha serine/threonine-protein kinase isoform X1 [K04456; EC 2.7.11.1]
  CHUK (105084316): inhibitor of nuclear factor kappa-B kinase subunit alpha isoform X1 [K04467; EC 2.7.11.10]
  GNAO1 (105096168): guanine nucleotide-binding protein G(o) subunit alpha isoform X1 [K04534]
  GNB1 (105105557): guanine nucleotide-binding protein G(I)/G(S)/G(T) subunit beta-1 [K04536]
  GNB2 (105088562): guanine nucleotide-binding protein G(I)/G(S)/G(T) subunit beta-2 [K04537]
  GNB4 (105085924): guanine nucleotide-binding protein subunit beta-4 [K04538]
  GNB5 (105086620): guanine nucleotide-binding protein subunit beta-5 [K04539]
  GNG3 (105091500): guanine nucleotide-binding protein G(I)/G(S)/G(O) subunit gamma-3 [K04540]
  GNG4 (105088827): guanine nucleotide-binding protein G(I)/G(S)/G(O) subunit gamma-4 [K04541]
  116156024: guanine nucleotide-binding protein G(I)/G(S)/G(O) subunit gamma-4 [K04541]
  GNG5 (105095042): LOW QUALITY PROTEIN: guanine nucleotide-binding protein G(I)/G(S)/G(O) subunit gamma-5 [K04542]
  GNG7 (116148370): guanine nucleotide-binding protein G(I)/G(S)/G(O) subunit gamma-7 [K04543]
  GNG8 (105104028): guanine nucleotide-binding protein G(I)/G(S)/G(O) subunit gamma-8 isoform X5 [K04544]
  GNG10 (116152527): guanine nucleotide-binding protein G(I)/G(S)/G(O) subunit gamma-10 [K04545]
  GNG11 (105088740): guanine nucleotide-binding protein G(I)/G(S)/G(O) subunit gamma-11 [K04546]
  GNG13 (105098452): guanine nucleotide-binding protein G(I)/G(S)/G(O) subunit gamma-13 [K04547]
  GNGT1 (105088741): guanine nucleotide-binding protein G(T) subunit gamma-T1 [K04548]
  GNGT2 (116157907): guanine nucleotide-binding protein G(I)/G(S)/G(O) subunit gamma-T2 isoform X1 [K04549]
  BCL2L1 (105100821): bcl-2-like protein 1 isoform X2 [K04570]
  GNAI3 (105085647): guanine nucleotide-binding protein G(i) subunit alpha [K04630]
  GNAI2 (105087520): guanine nucleotide-binding protein G(i) subunit alpha-2 [K04630]
  GNAI1 (105100375): guanine nucleotide-binding protein G(i) subunit alpha-1 [K04630]
  105087414: guanine nucleotide-binding protein G(q) subunit alpha isoform X1 [K04634]
  GNA11 (105106041): LOW QUALITY PROTEIN: guanine nucleotide-binding protein subunit alpha-11 [K04635]
  RPS6KB1 (105097829): ribosomal protein S6 kinase beta-1 isoform X1 [K04688; EC 2.7.11.1]
  RPS6KB2 (105104425): ribosomal protein S6 kinase beta-2 isoform X1 [K04688; EC 2.7.11.1]
  BID (105100737): LOW QUALITY PROTEIN: BH3-interacting domain death agonist [K04726]
  ATM (105096603): serine-protein kinase ATM isoform X1 [K04728; EC 2.7.11.1]
  MYD88 (105090692): myeloid differentiation primary response protein MyD88 isoform X1 [K04729]
  IRAK1 (105098727): LOW QUALITY PROTEIN: interleukin-1 receptor-associated kinase 1 [K04730; EC 2.7.11.1]
  IRAK4 (105097094): interleukin-1 receptor-associated kinase 4 [K04733; EC 2.7.11.1]
  NFKBIA (105092140): NF-kappa-B inhibitor alpha [K04734]
  RELA (105102595): transcription factor p65 isoform X1 [K04735]
  ITPR1 (105093156): inositol 1,4,5-trisphosphate receptor type 1 isoform X2 [K04958]
  ITPR2 (105102013): inositol 1,4,5-trisphosphate receptor type 2 [K04959]
  ITPR3 (105101373): inositol 1,4,5-trisphosphate receptor type 3 isoform X1 [K04960]
  TNFRSF1B (105107099): tumor necrosis factor receptor superfamily member 1B isoform X1 [K05141]
  TBK1 (105089261): serine/threonine-protein kinase TBK1 isoform X1 [K05410; EC 2.7.11.10]
  IRF3 (105100198): interferon regulatory factor 3 isoform X1 [K05411]
  105095932: interferon alpha-14-like [K05414]
  105105457: LOW QUALITY PROTEIN: interferon alpha-1-like [K05414]
  105105461: LOW QUALITY PROTEIN: interferon alpha-14-like [K05414]
  105105541: interferon alpha-1-like [K05414]
  116152603: interferon alpha-14-like [K05414]
  116152604: interferon alpha-14-like [K05414]
  IFNB1 (105095933): interferon beta [K05415]
  TAP1 (105101403): antigen peptide transporter 1 [K05653; EC 7.4.2.14]
  TAP2 (105101406): antigen peptide transporter 2 [K05654; EC 7.4.2.14]
  PTK2 (105095121): focal adhesion kinase 1 isoform X1 [K05725; EC 2.7.10.2]
  PAK3 (105102082): serine/threonine-protein kinase PAK 3 isoform X1 [K05733; EC 2.7.11.1]
  PAK4 (105093311): serine/threonine-protein kinase PAK 4 [K05734; EC 2.7.11.1]
  PAK6 (105096888): serine/threonine-protein kinase PAK 6 isoform X1 [K05735; EC 2.7.11.1]
  PAK5 (105101260): serine/threonine-protein kinase PAK 5 [K05736; EC 2.7.11.1]
  LIMK1 (105089680): LOW QUALITY PROTEIN: LIM domain kinase 1 [K05743; EC 2.7.11.1]
  LIMK2 (105099426): LIM domain kinase 2 isoform X2 [K05744; EC 2.7.11.1]
  PXN (105102004): paxillin isoform X1 [K05760]
  CFL2 (105094171): cofilin-2 isoform X1 [K05765]
  CFL1 (105102587): cofilin-1 [K05765]
  PLCG2 (105089440): 1-phosphatidylinositol 4,5-bisphosphate phosphodiesterase gamma-2 isoform X1 [K05859; EC 3.1.4.11]
  CDC25C (105090655): M-phase inducer phosphatase 3 isoform X1 [K05867; EC 3.1.3.48]
  CCNB1 (105084760): G2/mitotic-specific cyclin-B1 [K05868]
  PTK2B (105102240): protein-tyrosine kinase 2-beta isoform X1 [K05871; EC 2.7.10.2]
  PPP3R2 (116152568): calcineurin subunit B type 2 [K06268]
  PPP3R1 (116157512): calcineurin subunit B type 1 [K06268]
  CD3D (105090171): T-cell surface glycoprotein CD3 delta chain [K06450]
  CD3E (105090174): T-cell surface glycoprotein CD3 epsilon chain [K06451]
  CD3G (105090170): T-cell surface glycoprotein CD3 gamma chain isoform X1 [K06452]
  CD247 (105092725): T-cell surface glycoprotein CD3 zeta chain isoform X1 [K06453]
  CD4 (105098206): LOW QUALITY PROTEIN: T-cell surface glycoprotein CD4 [K06454]
  WEE1 (105093996): LOW QUALITY PROTEIN: wee1-like protein kinase [K06632; EC 2.7.11.1]
  WEE2 (105097323): wee1-like protein kinase 2 [K06632; EC 2.7.11.1]
  ATR (105086328): serine/threonine-protein kinase ATR [K06640; EC 2.7.11.1]
  BST2 (105101902): bone marrow stromal antigen 2 [K06731]
  105087478: patr class I histocompatibility antigen, B-1 alpha chain isoform X1 [K06751]
  105087509: BOLA class I histocompatibility antigen, alpha chain BL3-7 isoform X1 [K06751]
  105087511: LOW QUALITY PROTEIN: BOLA class I histocompatibility antigen, alpha chain BL3-7-like [K06751]
  105104206: H-2 class I histocompatibility antigen, Q10 alpha chain-like [K06751]
  116147754: LOW QUALITY PROTEIN: saoe class I histocompatibility antigen, A alpha chain-like [K06751]
  116152169: class I histocompatibility antigen, Gogo-B*0201 alpha chain-like [K06751]
  MTOR (105107024): serine/threonine-protein kinase mTOR isoform X1 [K07203; EC 2.7.11.1]
  IKBKB (105086448): inhibitor of nuclear factor kappa-B kinase subunit beta [K07209; EC 2.7.11.10]
  IKBKG (105106603): NF-kappa-B essential modulator isoform X1 [K07210]
  GNB3 (105098202): guanine nucleotide-binding protein G(I)/G(S)/G(T) subunit beta-3 [K07825]
  KRAS (105100066): GTPase KRas isoform X1 [K07827]
  NRAS (105089630): GTPase NRas [K07828]
  RAC2 (105101582): ras-related C3 botulinum toxin substrate 2 isoform X1 [K07860]
  RAC3 (105102215): ras-related C3 botulinum toxin substrate 3 isoform X1 [K07861]
  105101697: beta-2-microglobulin-like [K08055]
  105101700: beta-2-microglobulin [K08055]
  B2M (105106736): beta-2-microglobulin [K08055]
  PDIA3 (105101715): protein disulfide-isomerase A3 [K08056; EC 5.3.4.1]
  CALR (105100758): calreticulin [K08057]
  TAPBP (105101385): tapasin [K08058]
  105092650: cytochrome c [K08738]
  105095080: cytochrome c [K08738]
  105098528: cytochrome c [K08738]
  TRAF5 (105099319): TNF receptor-associated factor 5 isoform X1 [K09849]
  TLR2 (105099662): toll-like receptor 2 [K10159]
  TLR4 (105104576): toll-like receptor 4 isoform X1 [K10160]
  CUL4A (105091340): cullin-4A [K10609]
  CUL4B (105098890): cullin-4B isoform X1 [K10609]
  DDB1 (105094885): DNA damage-binding protein 1 [K10610]
  RNF7 (105086323): RING-box protein 2 isoform X1 [K10611]
  CUL5 (105096606): cullin-5 [K10612]
  116155384: tripartite motif-containing protein 5-like [K10648; EC 2.3.2.27]
  DCAF1 (105087272): DDB1- and CUL4-associated factor 1 [K11789; EC 2.7.11.1]
  AP1G1 (105088378): AP-1 complex subunit gamma-1 isoform X1 [K12391]
  AP1G2 (105102402): AP-1 complex subunit gamma-like 2 isoform X1 [K12391]
  AP1B1 (105099465): AP-1 complex subunit beta-1 isoform X1 [K12392]
  116150035: AP-1 complex subunit beta-1-like isoform X1 [K12392]
  AP1M2 (105087629): AP-1 complex subunit mu-2 isoform X2 [K12393]
  AP1M1 (105101824): AP-1 complex subunit mu-1 [K12393]
  AP1S1 (105092392): AP-1 complex subunit sigma-1A isoform X1 [K12394]
  AP1S2 (105094988): AP-1 complex subunit sigma-2 isoform X1 [K12394]
  AP1S3 (105088305): AP-1 complex subunit sigma-3 [K12395]
  STING1 (105098117): stimulator of interferon response cGAMP interactor 1 [K12654]
  BAK1 (105101376): bcl-2 homologous antagonist/killer isoform X1 [K14021]
  NFATC2 (105105081): nuclear factor of activated T-cells, cytoplasmic 2 isoform X4 [K17332]
  NFATC3 (105088479): nuclear factor of activated T-cells, cytoplasmic 3 isoform X1 [K17333]
  NFATC4 (105102434): nuclear factor of activated T-cells, cytoplasmic 4 [K17334]
  CGAS (105099837): cyclic GMP-AMP synthase isoform X1 [K17834; EC 2.7.7.86]
  105091988: DNA dC->dU-editing enzyme APOBEC3-like isoform X1 [K18750; EC 3.5.4.-]
  APOBEC3A (116156504): DNA dC->dU-editing enzyme APOBEC-3G-like [K18750; EC 3.5.4.-]
  PRKCB (105094833): protein kinase C beta type isoform X1 [K19662; EC 2.7.11.13]
  PRKCG (105103265): protein kinase C gamma type [K19663; EC 2.7.11.13]
  CCNB2 (105088978): G2/mitotic-specific cyclin-B2 [K21770]
  CCNB3 (105090090): G2/mitotic-specific cyclin-B3 [K21771]
  SAMHD1 (105084989): deoxynucleoside triphosphate triphosphohydrolase SAMHD1 isoform X1 [K22544; EC 3.1.5.-]
  TAPBPL (105098224): tapasin-related protein isoform X1 [K28445]
